Pathway: Pentose and glucuronate interconversions - Candidatus Ecksteinia adelgidicola
KEGG pathway eag00040
Organism: Candidatus Ecksteinia adelgidicola (Prokaryotes > Bacteria > other Gammaproteobacteria > unclassified Gammaproteobacteria)
Derived from the reference map by orthology, which does not show that the pathway is active here.
Only part of this genome's gene assignments is listed here.
Class: Metabolism > Carbohydrate metabolism

Reactions:
* D-Ribulose 5-phosphate <=> D-Xylulose 5-phosphate (R01529, EC 5.1.3.1). Catalysed by ribulose-phosphate 3-epimerase: rpe (F7X37_00105).
